# Atrazine degradation - Franconibacter pulveris
KEGG pathway fpul00791
Organism: Franconibacter pulveris (Prokaryotes > Bacteria > Enterobacteria > Franconibacter)
The steps and any description are KEGG's general ones. This genome's genes are matched to them by orthology.
Class: Metabolism > Xenobiotics biodegradation and metabolism

Reactions
Urea => Urea-1-carboxylate. ATP + Urea + HCO3- <=> ADP + Orthophosphate + Urea-1-carboxylate (R00774, EC 6.3.4.6). Catalysed by urea/guanidine carboxylase: uca (ACBV55_11445), uca (ACBV55_21880).
Urea-1-carboxylate => CO2. Urea-1-carboxylate + H2O <=> 2 CO2 + 2 Ammonia (R00005, EC 3.5.1.54). Catalysed by allophanate hydrolase: atzF (ACBV55_11450).
ATP + Guanidine + HCO3- <=> ADP + Orthophosphate + Carboxyguanidine (R13626, EC 6.3.4.26). Catalysed by urea/guanidine carboxylase: uca.
Carboxyguanidine + H2O <=> Urea-1-carboxylate + Ammonia (R13628, EC 3.5.1.140). Catalysed by carboxyguanidine deiminase: ACBV55_21870; carboxyguanidine deiminase: ACBV55_21875.
